Heme A biosynthesis in Lentibacillus cibarius

Class: Porphyrin-containing compound metabolism. Proteins placed by automatic annotation (unreviewed entries).

Sub-pathway: heme A from heme O
Step 1 of 1: heme a synthase (EC 1.17.99.9). Genes: ctaA (FH966_11605, A0A549YK70)
  Fe(II)-heme o + 2 A + H2O = Fe(II)-heme a + 2 AH2 [RHEA:63388]
